# Predicted complex IFIT1B-MOCOS-WARS1-ZYX
Organism: Homo sapiens
Complex Portal accession: CPX-16173

Components:
- WARS1 (Tryptophan--tRNA ligase, cytoplasmic, UniProt P23381)
- ZYX (Zyxin, UniProt Q15942)
- IFIT1B (Protein IFIT1 homolog B, UniProt Q5T764)
- MOCOS (Molybdenum cofactor sulfurase, UniProt Q96EN8)

hu.MAP: huMAP3_11355.1
Evidence: machine learning method evidence used in automatic assertion (ECO:0008004)